Organism: Borrelia hermsii HS1, genome GCF_001660005.1 (Spirochaetota); 5 of 20 orthologous groups of one pathway present.

- PurB, Adenylosuccinate lyase (COG0015; EC 4.3.2.2): AXX13_RS02070 (WP_012422188.1, 464 aa)
  (1) N(6)-(1,2-dicarboxyethyl)-AMP = fumarate + AMP. (2) (2S)-2-[5-amino-1-(5-phospho-beta-D-ribosyl)imidazole-4-carboxamido]succinate = 5-amino-1-(5-phospho-beta-D-ribosyl)imidazole-4-carboxamide + fumarate
- PurA, Adenylosuccinate synthase (COG0104; EC 6.3.4.4): AXX13_RS02065 (WP_012422187.1, 427 aa)
  IMP + L-aspartate + GTP = N(6)-(1,2-dicarboxyethyl)-AMP + GDP + phosphate + 2 H(+)
- GuaB, IMP dehydrogenase/GMP reductase (COG0516; EC 1.1.1.205): AXX13_RS05460 (WP_062706016.1, 485 aa)
  IMP + NAD(+) + H2O = XMP + NADH + H(+)
- GuaA1, GMP synthase, glutamine amidotransferase domain (COG0518; EC 6.3.5.2): AXX13_RS05465 (WP_062706012.1, 512 aa)
  XMP + L-glutamine + ATP + H2O = GMP + L-glutamate + AMP + diphosphate + 2 H(+)
- GuaA2, GMP synthase, PP-ATPase domain/subunit (COG0519; EC 6.3.5.2): AXX13_RS05465 (WP_062706012.1, 512 aa)
  XMP + L-glutamine + ATP + H2O = GMP + L-glutamate + AMP + diphosphate + 2 H(+)
Not found in this genome: PurF (COG0034), PurD (COG0151), PurN (COG0299), PurT (COG0027), PurU (COG0788), PurL1 (COG0046), PurL2 (COG0047), PurS (COG1828), PurM (COG0150), PurK (COG0026), PurE (COG0041), PurC (COG0152), PurH (COG0138), PurP (COG1759), PurO (COG3363)

Pathway or system: Purine biosynthesis.
